# Cell division > cytokinesis > phragmoplast microtubule organization > regulatory protein (Kinesin-12) of phragmoplast integrity

Organism: Solanum lycopersicum
Source: MapMan bin assignment (MapMan store resource 539)

Genes assigned to this bin (3):
- LOC101264472 (kinesin-like protein KIN-12D)
- Solyc01g057320
- Solyc11g071730

Identifier: 13.4.3.7
Parent bin: Cell division > cytokinesis > phragmoplast microtubule organization
